MapMan bin: Solute transport > channels > MIP family > X-intrinsic protein (XIP)
Species: Erigeron canadensis
Database: MapMan bin assignment (PLAZA 5.0)
Identifier: 24.3.1.5
Parent bin: Solute transport > channels > MIP family

Genes assigned to this bin (1):
- ECA234G4588
